Organism: Spirodela polyrhiza
Source: MapMan bin assignment (PLAZA 5.0)

Component AUG1 (1):
Spipo5G0004300

Accessory component GIP1 (1):
Spipo28G0013800

Component AUG2 (1):
Spipo10G0008400

Component AUG3 (1):
Spipo2G0055000

Component AUG4 (1):
Spipo3G0090800

Component AUG5 (1):
Spipo4G0078800

Component AUG6 (1):
Spipo5G0034300

Component AUG7 (1):
Spipo16G0049200

MapMan bin: Cytoskeleton organisation > microtubular network > microtubule Tubulin heterodimer formation > Augmin gamma-Tubulin Ring Complex recruiting complex
Identifier: 20.1.2.2
Parent bin: Cytoskeleton organisation > microtubular network > microtubule Tubulin heterodimer formation
Child terms with annotated genes: Cytoskeleton organisation > microtubular network > microtubule Tubulin heterodimer formation > Augmin gamma-Tubulin Ring Complex recruiting complex > component AUG1 (1); Cytoskeleton organisation > microtubular network > microtubule Tubulin heterodimer formation > Augmin gamma-Tubulin Ring Complex recruiting complex > accessory component GIP1 (1); Cytoskeleton organisation > microtubular network > microtubule Tubulin heterodimer formation > Augmin gamma-Tubulin Ring Complex recruiting complex > component AUG2 (1); Cytoskeleton organisation > microtubular network > microtubule Tubulin heterodimer formation > Augmin gamma-Tubulin Ring Complex recruiting complex > component AUG3 (1); Cytoskeleton organisation > microtubular network > microtubule Tubulin heterodimer formation > Augmin gamma-Tubulin Ring Complex recruiting complex > component AUG4 (1); Cytoskeleton organisation > microtubular network > microtubule Tubulin heterodimer formation > Augmin gamma-Tubulin Ring Complex recruiting complex > component AUG5 (1); Cytoskeleton organisation > microtubular network > microtubule Tubulin heterodimer formation > Augmin gamma-Tubulin Ring Complex recruiting complex > component AUG6 (1); Cytoskeleton organisation > microtubular network > microtubule Tubulin heterodimer formation > Augmin gamma-Tubulin Ring Complex recruiting complex > component AUG7 (1)
